L-lysine biosynthesis via DAP pathway in Burkholderia singularis

Class: Amino-acid biosynthesis. Proteins placed by automatic annotation (unreviewed entries).

Sub-pathway: (S)-tetrahydrodipicolinate from L-aspartate
Step 1 of 4: aspartate kinase (EC 2.7.2.4). Genes: WS67_12470 (A0A103E2T5)
  L-aspartate + ATP = 4-phospho-L-aspartate + ADP [RHEA:23776]
Step 2 of 4: aspartate-semialdehyde dehydrogenase (EC 1.2.1.11). Genes: WS67_22765 (A0A103DVI7), asd (WS67_08100, A0A118DPX7)
  L-aspartate 4-semialdehyde + phosphate + NADP(+) = 4-phospho-L-aspartate + NADPH + H(+) [RHEA:24284]
Step 3 of 4: 4-hydroxy-tetrahydrodipicolinate synthase (EC 4.3.3.7). Genes: dapA (WS67_12330, A0A118DP00)
  L-aspartate 4-semialdehyde + pyruvate = (2S,4S)-4-hydroxy-2,3,4,5-tetrahydrodipicolinate + H2O + H(+) [RHEA:34171]
Step 4 of 4: 4-hydroxy-tetrahydrodipicolinate reductase (EC 1.17.1.8). Genes: dapB (WS67_10350, A0A103E469)
  (S)-2,3,4,5-tetrahydrodipicolinate + NAD(+) + H2O = (2S,4S)-4-hydroxy-2,3,4,5-tetrahydrodipicolinate + NADH + H(+) [RHEA:35323]
  (S)-2,3,4,5-tetrahydrodipicolinate + NADP(+) + H2O = (2S,4S)-4-hydroxy-2,3,4,5-tetrahydrodipicolinate + NADPH + H(+) [RHEA:35331]

Sub-pathway: LL-2,6-diaminopimelate from (S)-tetrahydrodipicolinate (succinylase route)
Step 1 of 3: 2,3,4,5-tetrahydropyridine-2,6-dicarboxylate N-succinyltransferase (EC 2.3.1.117). Genes: dapD (WS67_12815, A0A103E2U6)
  (S)-2,3,4,5-tetrahydrodipicolinate + succinyl-CoA + H2O = (S)-2-succinylamino-6-oxoheptanedioate + CoA [RHEA:17325]
Step 3 of 3: succinyl-diaminopimelate desuccinylase (EC 3.5.1.18). Genes: dapE (WS67_12805, A0A103E309)
  N-succinyl-(2S,6S)-2,6-diaminopimelate + H2O = (2S,6S)-2,6-diaminopimelate + succinate [RHEA:22608]

Sub-pathway: DL-2,6-diaminopimelate from LL-2,6-diaminopimelate
Step 1 of 1: diaminopimelate epimerase (EC 5.1.1.7). Genes: dapF (WS67_14050, A0A118DNV5)
  (2S,6S)-2,6-diaminopimelate = meso-2,6-diaminopimelate [RHEA:15393]

Sub-pathway: L-lysine from DL-2,6-diaminopimelate
Step 1 of 1: diaminopimelate decarboxylase (EC 4.1.1.20). Genes: lysA (WS67_03130, A0A103E8M3)
  meso-2,6-diaminopimelate + H(+) = L-lysine + CO2 [RHEA:15101]
